# Proteasome - Microbispora hainanensis
KEGG pathway mhai03050
Organism: Microbispora hainanensis (Prokaryotes > Bacteria > Actinomycetota > Microbispora)
The steps and any description are KEGG's general ones. This genome's genes are matched to them by orthology.
Class: Genetic Information Processing > Folding, sorting and degradation

Genes:
* arc (OHB01_33860): proteasome ATPase [K13527]
* prcA (OHB01_33775): proteasome subunit alpha [K03432; EC 3.4.25.1]
* prcB (OHB01_33780): proteasome subunit beta [K03433; EC 3.4.25.1]
